Pathway: DNA replication - Eublepharis macularius (Leopard gecko)
KEGG pathway emc03030
Organism: Eublepharis macularius (Leopard gecko) (Eukaryotes > Animals > Reptiles > Squamata)
Genes are placed on KEGG's reference pathway by orthology. The organism may not use every step.
Class: Genetic Information Processing > Replication and repair

Genes:
- MCM5 (129335825): DNA replication licensing factor MCM5 [K02209; EC 5.6.2.3]
- MCM7 (129330505): DNA replication licensing factor MCM7 [K02210; EC 5.6.2.3]
- MCM4 (129333725): DNA replication licensing factor MCM4 isoform X1 [K02212; EC 5.6.2.3]
- POLA1 (129326047): DNA polymerase alpha catalytic subunit [K02320; EC 2.7.7.7]
- POLA2 (129331579): DNA polymerase alpha subunit B [K02321]
- POLE (129341537): DNA polymerase epsilon catalytic subunit A [K02324; EC 2.7.7.7]
- POLE2 (129324470): DNA polymerase epsilon subunit 2 isoform X1 [K02325; EC 2.7.7.7]
- POLE3 (129342389): DNA polymerase epsilon subunit 3 [K02326; EC 2.7.7.7]
- POLD1 (129338782): DNA polymerase delta catalytic subunit [K02327; EC 2.7.7.7]
- POLD2 (129342600): DNA polymerase delta subunit 2 [K02328]
- MCM2 (129328121): DNA replication licensing factor MCM2 [K02540; EC 5.6.2.3]
- MCM3 (129328670): DNA replication licensing factor MCM3 isoform X1 [K02541; EC 5.6.2.3]
- MCM6 (129325262): DNA replication licensing factor MCM6 [K02542; EC 5.6.2.3]
- PRIM1 (129328387): DNA primase small subunit [K02684; EC 2.7.7.102]
- PRIM2 (129333499): DNA primase large subunit [K02685]
- SSBP1 (129335985): single-stranded DNA-binding protein, mitochondrial [K03111]
- RNASEH1 (129342905): ribonuclease H1 isoform X1 [K03469; EC 3.1.26.4]
- POLD3 (129325828): DNA polymerase delta subunit 3 [K03504]
- POLD4 (129324586): DNA polymerase delta subunit 4 [K03505]
- POLE4 (129329809): DNA polymerase epsilon subunit 4 [K03506; EC 2.7.7.7]
- FEN1 (129323380): flap endonuclease 1 [K04799; EC 3.1.-.-]
- 129334023: probable flap endonuclease 1 homolog [K04799; EC 3.1.-.-]
- PCNA (129342306): proliferating cell nuclear antigen [K04802]
- RPA1 (129345002): replication protein A 70 kDa DNA-binding subunit [K07466]
- RPA2 (129343328): replication protein A 32 kDa subunit [K10739]
- RPA3 (129337670): replication protein A 14 kDa subunit [K10740]
- DNA2 (129332113): DNA replication ATP-dependent helicase/nuclease DNA2 [K10742; EC 5.6.2.3, 3.1.-.-]
- RNASEH2A (129328573): ribonuclease H2 subunit A isoform X1 [K10743; EC 3.1.26.4]
- RNASEH2B (129326879): ribonuclease H2 subunit B [K10744]
- RNASEH2C (129336569): ribonuclease H2 subunit C [K10745]
- LIG1 (129340106): DNA ligase 1 [K10747; EC 6.5.1.1, 6.5.1.6, 6.5.1.7]
- RFC1 (129336603): replication factor C subunit 1 isoform X1 [K10754]
- RFC4 (129331734): replication factor C subunit 4 [K10755]
- RFC2 (129345008): replication factor C subunit 2 [K10755]
- RFC3 (129325407): replication factor C subunit 3 [K10756]
- RFC5 (129341491): replication factor C subunit 5 [K10756]
